# Lus10038512.g targets

Organism: Linum usitatissimum
Source: PlantRegMap

Targets with a motif in a conserved element (132):
Lus10021557.g, Lus10028495.g, Lus10019948.g, Lus10003249.g, Lus10028523.g, Lus10037901.g, Lus10040624.g, Lus10035130.g, Lus10028290.g, Lus10026338.g, Lus10009847.g, Lus10037750.g, Lus10035602.g, Lus10001657.g, Lus10020661.g, Lus10007764.g, Lus10008142.g, Lus10042573.g, Lus10039194.g, Lus10021623.g, Lus10015429.g, Lus10009416.g, Lus10036108.g, Lus10038627.g, Lus10003269.g,
Lus10030425.g, Lus10033664.g, Lus10002396.g, Lus10028746.g, Lus10042826.g, Lus10017723.g, Lus10002939.g, Lus10039304.g, Lus10014869.g, Lus10037501.g, Lus10035710.g, Lus10012972.g, Lus10034038.g, Lus10038256.g, Lus10002798.g, Lus10018702.g, Lus10018429.g, Lus10028946.g, Lus10041508.g, Lus10041993.g, Lus10005846.g, Lus10040192.g, Lus10027334.g, Lus10020409.g, Lus10030268.g,
Lus10014942.g, Lus10000973.g, Lus10010391.g, Lus10014464.g, Lus10005065.g, Lus10026346.g, Lus10006547.g, Lus10002810.g, Lus10023142.g, Lus10001741.g, Lus10005354.g, Lus10026505.g, Lus10027748.g, Lus10016971.g, Lus10001860.g, Lus10032216.g, Lus10029881.g, Lus10040448.g, Lus10027555.g, Lus10041674.g, Lus10042739.g, Lus10009660.g, Lus10026504.g, Lus10036226.g, Lus10035545.g,
Lus10039890.g, Lus10008303.g, Lus10042618.g, Lus10000688.g, Lus10006249.g, Lus10033168.g, Lus10038316.g, Lus10017860.g, Lus10029678.g, Lus10002675.g, Lus10015982.g, Lus10036588.g, Lus10015799.g, Lus10013180.g, Lus10016970.g, Lus10027753.g, Lus10006821.g, Lus10022073.g, Lus10023719.g, Lus10021622.g, Lus10018359.g, Lus10042850.g, Lus10006092.g, Lus10001760.g, Lus10003526.g,
Lus10038128.g, Lus10031005.g, Lus10023562.g, Lus10040197.g, Lus10030696.g, Lus10000506.g, Lus10017583.g, Lus10036072.g, Lus10025515.g, Lus10003220.g, Lus10041657.g, Lus10001197.g, Lus10017049.g, Lus10005825.g, Lus10018622.g, Lus10040089.g, Lus10020972.g, Lus10019817.g, Lus10037582.g, Lus10011569.g, Lus10012929.g, Lus10009121.g, Lus10041753.g, Lus10031822.g, Lus10028148.g,
Lus10010614.g, Lus10009181.g, Lus10023364.g, Lus10019344.g, Lus10022677.g, Lus10005276.g, Lus10014237.g
